DTTP biosynthesis in Labilibaculum antarcticum

Class: Pyrimidine metabolism. Proteins placed by automatic annotation (unreviewed entries).

Member: thymidylate synthase (EC 2.1.1.45). Genes: thyA (ALGA_1331, A0A1Y1CHB2)
  dUMP + (6R)-5,10-methylene-5,6,7,8-tetrahydrofolate = 7,8-dihydrofolate + dTMP [RHEA:12104]
